# Coenzyme metabolism > NAD/NADP biosynthesis > NAD synthase

Organism: Daucus carota
Source: MapMan bin assignment (PLAZA 5.0)

Genes assigned to this bin (1):
- DCAR_006502

Identifier: 7.9.4
Parent bin: Coenzyme metabolism > NAD/NADP biosynthesis
